Pathway: Biotin metabolism - Desulfitobacterium dehalogenans
KEGG pathway ddh00780
Organism: Desulfitobacterium dehalogenans (Prokaryotes > Bacteria > Clostridia > Desulfitobacterium)
The steps and any description are KEGG's general ones. This genome's genes are matched to them by orthology.
Class: Metabolism > Metabolism of cofactors and vitamins

Biotin (vitamin H or vitamin B7) is the essential cofactor of biotin-dependent carboxylases, such as pyruvate carboxylase and acetyl-CoA carboxylase. Mammals cannot synthesize biotin, while in bacteria, fungi, and plants it is synthesized from pimelate thioester through different pathways. In E. coli and many organisms, pimelate thioester is derived from malonyl-ACP. The pathway starts with the methylation to malonyl-ACP methyl ester, followed by the fatty acid chain elongation cycle to form pimeloyl-ACP methyl ester, which is then demethylated to form pimeloyl-ACP. Pimeloyl-ACP is converted to biotin through the final four steps in the biotin bicyclic ring assembly, which are conserved among biotin-producing organisms. In B. subtilis, biotin is derived from pimeloyl-ACP formed by oxidative cleavage of long-chain acyl-ACPs. Some bacteria synthesize biotin from pimeloyl-CoA derived from pimelate. Biotin is covalently attached to biotin-dependent carboxylase by biotin protein ligase, also known as holocarboxylase synthase in mammals, to form an active holocarboxylase. After degradation of the biotinylated carboxylase into biocytin, it is further degraded by biotinidase to release free biotin, which is recycled in holocarboxylase synthesis. Biotin is catabolized by beta-oxidation of the valeric acid side chain or oxidation of sulfur in the heterocyclic ring.

## Pimeloyl-ACP biosynthesis, BioC-BioH pathway, malonyl-ACP => pimeloyl-ACP (module M00572, partly present)
Step 1: Malonyl-[acyl-carrier protein] => Malonyl-[acp] methyl ester. Reaction R09543. No gene is listed for this step.
Step 2: Malonyl-[acp] methyl ester => 3-Ketoglutaryl-[acp] methyl ester. Malonyl-[acp] methyl ester + Malonyl-[acyl-carrier protein] <=> 3-Ketoglutaryl-[acp] methyl ester + CO2 + Acyl-carrier protein (R10115, EC 2.3.1.179). Catalysed by 3-oxoacyl-[acyl-carrier-protein] synthase II: Desde_3275.
Step 3: 3-Ketoglutaryl-[acp] methyl ester => 3-Hydroxyglutaryl-[acp] methyl ester. 3-Ketoglutaryl-[acp] methyl ester + NADPH + H+ <=> 3-Hydroxyglutaryl-[acp] methyl ester + NADP+ (R10116, EC 1.1.1.100). Catalysed by 3-oxoacyl-[acyl-carrier protein] reductase: Desde_0337, Desde_0527, Desde_2787, Desde_3278.
Step 4: 3-Hydroxyglutaryl-[acp] methyl ester => Enoylglutaryl-[acp] methyl ester. 3-Hydroxyglutaryl-[acp] methyl ester <=> Enoylglutaryl-[acp] methyl ester + H2O (R10117, EC 4.2.1.59). Catalysed by 3-hydroxyacyl-[acyl-carrier-protein] dehydratase: Desde_4070.
Step 5: Enoylglutaryl-[acp] methyl ester => Glutaryl-[acp] methyl ester. Reaction R10118. No gene is listed for this step.
Step 6: Glutaryl-[acp] methyl ester => 3-Ketopimeloyl-[acp] methyl ester. Glutaryl-[acp] methyl ester + Malonyl-[acyl-carrier protein] <=> 3-Ketopimeloyl-[acp] methyl ester + CO2 + Acyl-carrier protein (R10119, EC 2.3.1.179). Catalysed by 3-oxoacyl-[acyl-carrier-protein] synthase II: Desde_3275.
Step 7: 3-Ketopimeloyl-[acp] methyl ester => 3-Hydroxypimeloyl-[acp] methyl ester. 3-Ketopimeloyl-[acp] methyl ester + NADPH + H+ <=> 3-Hydroxypimeloyl-[acp] methyl ester + NADP+ (R10120, EC 1.1.1.100). Catalysed by 3-oxoacyl-[acyl-carrier protein] reductase: Desde_0337, Desde_0527, Desde_2787, Desde_3278.
Step 8: 3-Hydroxypimeloyl-[acp] methyl ester => Enoylpimeloyl-[acp] methyl ester. 3-Hydroxypimeloyl-[acp] methyl ester <=> Enoylpimeloyl-[acp] methyl ester + H2O (R10121, EC 4.2.1.59). Catalysed by 3-hydroxyacyl-[acyl-carrier-protein] dehydratase: Desde_4070.
Step 9: Enoylpimeloyl-[acp] methyl ester => Pimeloyl-[acyl-carrier protein] methyl ester. Reaction R10122. No gene is listed for this step.
Step 10: Pimeloyl-[acyl-carrier protein] methyl ester => Pimeloyl-[acyl-carrier protein]. Reaction R09725. No gene is listed for this step.

## Further reactions
  Biotin => Biotinyl-5'-AMP. ATP + Biotin <=> Diphosphate + Biotinyl-5'-AMP (R01074, EC 6.3.4.15). Catalysed by BirA family transcriptional regulator, biotin operon repressor / biotin---[acetyl-CoA-carboxylase] ligase: Desde_0127.
  Biotinyl-5'-AMP => Holo-[carboxylase]. Biotinyl-5'-AMP + Apo-[carboxylase] <=> AMP + Holo-[carboxylase] (R05145, EC 6.3.4.15). Catalysed by BirA family transcriptional regulator, biotin operon repressor / biotin---[acetyl-CoA-carboxylase] ligase: Desde_0127.

## Compounds on the reference map, across all species
L-Lysine; Urea; Biotin; 7,8-Diaminononanoate; Pimeloyl-CoA; 8-Amino-7-oxononanoate; Malonyl-[acyl-carrier protein]; Biotinyl-CoA; Dethiobiotin; Pimelate; Biocytin; Biotinyl-5'-AMP; Holo-[carboxylase]; Malonyl-[acp] methyl ester; Pimeloyl-[acyl-carrier protein]; Pimeloyl-[acyl-carrier protein] methyl ester; 3-Ketoglutaryl-[acp] methyl ester; 3-Hydroxyglutaryl-[acp] methyl ester; Enoylglutaryl-[acp] methyl ester; Glutaryl-[acp] methyl ester; 3-Ketopimeloyl-[acp] methyl ester; 3-Hydroxypimeloyl-[acp] methyl ester; Enoylpimeloyl-[acp] methyl ester; Bisnorbiotin; Tetranorbiotin; Biotin sulfoxide; Biotin sulfone; Long-chain acyl-[acyl-carrier protein]; 8-Amino-7-(carboxyamino)nonanoate

## Related pathways
  Fatty acid biosynthesis; Lysine degradation
